Transport in Sphingobium chlorophenolicum L 1
Subsystem of EMBL GEMs Sphingobium chlorophenolicum L 1, a genome-scale metabolic model of Sphingobium chlorophenolicum L 1. It holds 62 reactions and 30 genes.
The model file names no subsystems; reactions are grouped by the subsystem or pathway that their identifiers have in BiGG, VMH, KEGG or MetaCyc, so a group may be only a fragment of its pathway.

1. 2 Phosphoglycolate transport inout via proton symport
   H+ [extracellular space] + 2-Phosphoglycolate [extracellular space] ⇌ 2-Phosphoglycolate [cytosol] + H+ [cytosol]

2. Adenosine transport in via proton symport
   Adenosine [extracellular space] + H+ [extracellular space] → Adenosine [cytosol] + H+ [cytosol]
   Genes: WP_013846014.1

3. Agmatine/putrescine antiporter (periplasm)
   Putrescine [cytosol] + Agmatine [periplasm] ⇌ Agmatine [cytosol] + Putrescine [periplasm]

4. L-arabinose transport via ABC system, EC 3.6.3.17
   ATP [cytosol] + H2O [cytosol] + L-Arabinose [extracellular space] → ADP [cytosol] + L-Arabinose [cytosol] + H+ [cytosol] + Phosphate [cytosol]

5. L-arabinose transport via proton symport
   L-Arabinose [extracellular space] + H+ [extracellular space] ⇌ L-Arabinose [cytosol] + H+ [cytosol]
   Genes: WP_013848790.1

6. L aspartate reversible transport via proton symport
   L-Aspartate [extracellular space] + H+ [extracellular space] ⇌ L-Aspartate [cytosol] + H+ [cytosol]
   Genes: WP_013847883.1

7. Cadmium transport out via ABC system, EC 3.6.3.46
   ATP [cytosol] + Cadmium [cytosol] + H2O [cytosol] → ADP [cytosol] + H+ [cytosol] + Phosphate [cytosol] + Cadmium [extracellular space]
   Genes: WP_004212886.1

8. Choline sulfate transport in via ABC system
   ATP [cytosol] + H2O [cytosol] + Choline sulfate [extracellular space] → ADP [cytosol] + H+ [cytosol] + Phosphate [cytosol] + Choline sulfate [cytosol]

9. Citrate transport in via Zn complex
   Citrate [extracellular space] + H+ [extracellular space] + Zinc [extracellular space] → Citrate [cytosol] + H+ [cytosol] + Zinc [cytosol]

10. COAt
   Coenzyme A [extracellular space] ⇌ Coenzyme A [cytosol]

11. Cobalt (Co+2) transport via diffusion (extracellular to cytoplasm)
   Co2+ [cytosol] ⇌ Co2+ [extracellular space]
   Genes: WP_007683352.1

12. Cytidine transport in via proton symport
   Cytidine [extracellular space] + H+ [extracellular space] → Cytidine [cytosol] + H+ [cytosol]
   Genes: WP_013846014.1

13. Diacetyl transport out via proton antiport
   H+ [extracellular space] + Diacetyl [cytosol] → H+ [cytosol] + Diacetyl [extracellular space]

14. Dextrin transport in via proton symport
   H+ [extracellular space] + Dextrin [extracellular space] → H+ [cytosol] + Dextrin [cytosol]

15. Iron (II) transport via ABC system
   ATP [cytosol] + H2O [cytosol] + Fe2+ [extracellular space] → ADP [cytosol] + Fe2+ [cytosol] + H+ [cytosol] + Phosphate [cytosol]
   Genes: WP_013848205.1 or WP_013848857.1

16. Iron  III  dicitrate transport via ABC system
   ATP [cytosol] + H2O [cytosol] + 2 Citrate [extracellular space] + Fe3+ [extracellular space] → ADP [cytosol] + 2 Citrate [cytosol] + Fe3+ [cytosol] + H+ [cytosol] + Phosphate [cytosol]
   Genes: WP_013847783.1 or WP_013849014.1

17. D-fructose transport via PEP:Pyr PTS
   Phosphoenolpyruvate [cytosol] + D-Fructose [extracellular space] → D-Fructose 1-phosphate [cytosol] + Pyruvate [cytosol]
   Genes: WP_013848135.1

18. D-fructose transport in via proton symport (periplasm)
   D-Fructose [periplasm] + H+ [periplasm] → D-Fructose [cytosol] + H+ [cytosol]
   Genes: WP_013847162.1

19. Fumarate reversible transport via symport
   Fumarate [extracellular space] + H+ [extracellular space] ⇌ Fumarate [cytosol] + H+ [cytosol]
   Genes: WP_013847883.1

20. Galactarate transport in via proton symport
   H+ [extracellular space] + D Galactarate [extracellular space] → H+ [cytosol] + D Galactarate [cytosol]
   Genes: WP_013848945.1

21. D galactose transport in via proton symport
   D-Galactose [extracellular space] + H+ [extracellular space] → D-Galactose [cytosol] + H+ [cytosol]
   Genes: WP_013848649.1 or WP_013848790.1

22. D-galacturonate transport via proton symport, reversible
   D-Galacturonate [extracellular space] + H+ [extracellular space] ⇌ D-Galacturonate [cytosol] + H+ [cytosol]
   Genes: WP_013848929.1 or WP_013849671.1

23. D-glucuronate transport via proton symport, reversible
   D-Glucuronate [extracellular space] + H+ [extracellular space] ⇌ D-Glucuronate [cytosol] + H+ [cytosol]
   Genes: WP_013848929.1 or WP_013849671.1

24. Glucan transport via ATP transporter
   ATP [cytosol] + H2O [cytosol] + Beta-1,3/1,4-glucan (Barley, n=6, Glc beta1->3,4 Glc) [extracellular space] → ADP [cytosol] + H+ [cytosol] + Phosphate [cytosol] + Beta-1,3/1,4-glucan (Barley, n=6, Glc beta1->3,4 Glc) [cytosol]

25. Glucan transport via ATP transporter
   ATP [cytosol] + H2O [cytosol] + Beta-1,3/1,4-glucan (Barley, n=4, Glc beta1->3,4 Glc) [extracellular space] → ADP [cytosol] + H+ [cytosol] + Phosphate [cytosol] + Beta-1,3/1,4-glucan (Barley, n=4, Glc beta1->3,4 Glc) [cytosol]

26. L glutamate transport via proton symport  reversible
   L-Glutamate [extracellular space] + H+ [extracellular space] ⇌ L-Glutamate [cytosol] + H+ [cytosol]
   Genes: WP_013846522.1 or WP_013847883.1

27. Na+/glutamate symport
   L-Glutamate [extracellular space] + Sodium [extracellular space] → L-Glutamate [cytosol] + Sodium [cytosol]
   Genes: WP_013846522.1 or WP_013847883.1

28. Glycine betaine transport via proton symport, reversible
   Glycine betaine [extracellular space] + H+ [extracellular space] ⇌ Glycine betaine [cytosol] + H+ [cytosol]

29. Glycogen transport in
   Glycogen [extracellular space] → Glycogen [cytosol]

30. Glycerol transport via uniport (facilitated diffusion)
   Glycerol [extracellular space] → Glycerol [cytosol]
   Genes: WP_013849769.1

31. H2CO3TP
   Carbonic acid [extracellular space] ⇌ Carbonic acid [cytosol]

32. Hexadecanoate transport via proton symport
   H+ [extracellular space] + Hexadecanoate (n-C16:0) [extracellular space] → H+ [cytosol] + Hexadecanoate (n-C16:0) [cytosol]
   Genes: WP_013848122.1

33. Hexadecanoate transport via proton symport
   H+ [periplasm] + Hexadecanoate (n-C16:0) [periplasm] → H+ [cytosol] + Hexadecanoate (n-C16:0) [cytosol]
   Genes: WP_013848122.1

34. Hexanesulfonate transport via ABC system
   ATP [cytosol] + H2O [cytosol] + Hexanesulfonate [extracellular space] → ADP [cytosol] + H+ [cytosol] + Phosphate [cytosol] + Hexanesulfonate [cytosol]

35. Indoleacetaldehyde transport  extracellular
   Indole 3 acetaldehyde [cytosol] ⇌ Indole 3 acetaldehyde [extracellular space]

36. Laminoribiose transport via ABC-transporter
   ATP [cytosol] + H2O [cytosol] + Laminaribiose [extracellular space] → ADP [cytosol] + H+ [cytosol] + Phosphate [cytosol] + Laminaribiose [cytosol]

37. L lysine transport out via proton antiport reversible
   L-Lysine [cytosol] + H+ [extracellular space] → H+ [cytosol] + L-Lysine [extracellular space]
   Genes: WP_013846044.1

38. L malate reversible transport via proton symport
   H+ [extracellular space] + L-Malate [extracellular space] ⇌ H+ [cytosol] + L-Malate [cytosol]
   Genes: WP_013847883.1

39. MALTHPabc
   ATP [cytosol] + H2O [cytosol] + Maltoheptaose [extracellular space] → ADP [cytosol] + H+ [cytosol] + Maltoheptaose [cytosol] + Phosphate [cytosol]

40. D-mannose transport via PEP:Pyr PTS
   Phosphoenolpyruvate [cytosol] + D-Mannose [extracellular space] → D-Mannose 6-phosphate [cytosol] + Pyruvate [cytosol]
   Genes: WP_013848135.1

41. Magnesium transport in/out via permease (no H+)
   Magnesium [extracellular space] → Magnesium [cytosol]
   Genes: WP_007683352.1 or WP_013847676.1 or WP_013848332.1

42. Manganese transport via ABC system, EC 3.6.3.35
   ATP [cytosol] + H2O [cytosol] + Mn2+ [extracellular space] → ADP [cytosol] + H+ [cytosol] + Mn2+ [cytosol] + Phosphate [cytosol]

43. Sodium proton antiporter (H:NA is 2)
   Sodium [cytosol] + 2 H+ [extracellular space] → 2 H+ [cytosol] + Sodium [extracellular space]
   Genes: WP_013846099.1

44. Nickel transport via ABC system, EC 3.6.3.24
   ATP [cytosol] + H2O [cytosol] + Nickel [extracellular space] → ADP [cytosol] + H+ [cytosol] + Nickel [cytosol] + Phosphate [cytosol]
   Genes: WP_013849581.1

45. Nitrate transport in via proton symport
   H+ [extracellular space] + Nitrate [extracellular space] → H+ [cytosol] + Nitrate [cytosol]
   Genes: WP_013847668.1

46. Nitrate transport in via nitrite antiport
   Nitrite [cytosol] + Nitrate [extracellular space] → Nitrate [cytosol] + Nitrite [extracellular space]
   Genes: WP_013849709.1

47. O-antigen unit (O5) translocase
   H+ [periplasm] + Undecaprenyl diphosphate galactose-rhamnose-mannose-abequose-acetyl [cytosol] → H+ [cytosol] + Undecaprenyl diphosphate galactose-rhamnose-mannose-abequose-acetyl [periplasm]

48. O-antigen unit (O5) translocase
   Undecaprenyl diphosphate galactose-rhamnose-mannose-abequose-acetyl [periplasm] → Undecaprenyl diphosphate galactose-rhamnose-mannose-abequose-acetyl [extracellular space]

49. Octadecanoate transport via proton symport
   H+ [extracellular space] + Octadecanoate (n-C18:0) [extracellular space] → H+ [cytosol] + Octadecanoate (n-C18:0) [cytosol]
   Genes: WP_013848122.1

50. Octadecanoate transport via proton symport
   H+ [periplasm] + Octadecanoate (n-C18:0) [periplasm] → H+ [cytosol] + Octadecanoate (n-C18:0) [cytosol]
   Genes: WP_013848959.1

51. Octadecenoate transport via proton symport
   H+ [periplasm] + Octadecenoate (n-C18:1) [periplasm] → H+ [cytosol] + Octadecenoate (n-C18:1) [cytosol]
   Genes: WP_013848959.1

52. Phosphate transport via ABC system, EC 3.6.3.27
   ATP [cytosol] + H2O [cytosol] + Phosphate [extracellular space] → ADP [cytosol] + H+ [cytosol] + 2 Phosphate [cytosol]
   Genes: WP_041390834.1

53. SKMt2
   H+ [extracellular space] + Shikimate [extracellular space] ⇌ H+ [cytosol] + Shikimate [cytosol]
   Genes: WP_013847579.1

54. Sulfur diffusion
   Sulfur [extracellular space] ⇌ Sulfur [cytosol]
   Genes: none (spontaneous)

55. Thymidine transport in via proton symport
   H+ [extracellular space] + Thymidine [extracellular space] → H+ [cytosol] + Thymidine [cytosol]
   Genes: WP_013846014.1

56. Thymine transport inout via proton symport
   H+ [extracellular space] + Thymine [extracellular space] ⇌ H+ [cytosol] + Thymine [cytosol]

57. Tetradecanoate transport via proton symport
   H+ [extracellular space] + Tetradecanoate (n-C14:0) [extracellular space] → H+ [cytosol] + Tetradecanoate (n-C14:0) [cytosol]
   Genes: WP_013848122.1

58. Xylotriose ABC transport
   ATP [cytosol] + H2O [cytosol] + Xylotriose [extracellular space] → ADP [cytosol] + H+ [cytosol] + Phosphate [cytosol] + Xylotriose [cytosol]

59. Xylobiose ABC transport
   ATP [cytosol] + H2O [cytosol] + Xylobiose [extracellular space] → ADP [cytosol] + H+ [cytosol] + Phosphate [cytosol] + Xylobiose [cytosol]

60. D-xylose transport in via proton symport
   H+ [extracellular space] + D-Xylose [extracellular space] → H+ [cytosol] + D-Xylose [cytosol]
   Genes: WP_013848790.1

61. Copper transport via ABC system, EC 3.6.3.4
   ATP [cytosol] + H2O [cytosol] + Cu2+ [extracellular space] → ADP [cytosol] + Cu2+ [cytosol] + H+ [cytosol] + Phosphate [cytosol]
   Genes: WP_013849232.1

62. Copper export via ATPase, EC 3.6.3.4
   ATP [cytosol] + Cu2+ [cytosol] + H2O [cytosol] → ADP [cytosol] + H+ [cytosol] + Phosphate [cytosol] + Cu2+ [extracellular space]
   Genes: WP_007683374.1 or WP_013849232.1

Genes: WP_013846014.1, WP_013848790.1, WP_013847883.1, WP_004212886.1, WP_007683352.1, WP_013849232.1, WP_007683374.1, WP_013848205.1, WP_013848857.1, WP_013847783.1, WP_013849014.1, WP_013848135.1, WP_013847162.1, WP_013848945.1, WP_013848649.1, WP_013848929.1, WP_013849671.1, WP_013846522.1, WP_013849769.1, WP_013848122.1, WP_013846044.1, WP_013847676.1, WP_013848332.1, WP_013846099.1, WP_013849581.1, WP_013847668.1, WP_013849709.1, WP_013848959.1, WP_041390834.1, WP_013847579.1